Organism: Beta vulgaris subsp. vulgaris
Source: MapMan bin assignment (MapMan store resource 534)

Component NQO4/ND7 (1):
nad7

Component NQO5/ND9 (2):
bv_029410_tcig q9mff5

Component NQO6/PSST (1):
- bv2_033350_cyas

Component NQO9/TYKY (1):
- bv9_217480_nskz

MapMan bin: Cellular respiration > oxidative phosphorylation > NADH dehydrogenase complex > module Q (electron output)
Identifier: 2.4.1.2
Parent bin: Cellular respiration > oxidative phosphorylation > NADH dehydrogenase complex
Child terms with annotated genes: Cellular respiration > oxidative phosphorylation > NADH dehydrogenase complex > module Q (electron output) > component NQO4/ND7 (1); Cellular respiration > oxidative phosphorylation > NADH dehydrogenase complex > module Q (electron output) > component NQO5/ND9 (2); Cellular respiration > oxidative phosphorylation > NADH dehydrogenase complex > module Q (electron output) > component NQO6/PSST (1); Cellular respiration > oxidative phosphorylation > NADH dehydrogenase complex > module Q (electron output) > component NQO9/TYKY (1)
